A KEGG organism pathway
Organism: Geomonas paludis (Prokaryotes > Bacteria > Thermodesulfobacteriota > Geomonas)
Genes are placed on KEGG's reference pathway by orthology. The organism may not use every step.

## Reaction sequence 1
Step 1: D-Fructose 6-phosphate <=> D-Mannose 6-phosphate. D-Mannose 6-phosphate <=> D-Fructose 6-phosphate (R00772, EC 5.3.1.8). Catalysed by mannose-6-phosphate isomerase: M1B72_16930.
Step 2: D-Mannose 6-phosphate <=> D-Mannose 1-phosphate (R01818, EC 5.4.2.8). Catalysed by mannose-1-phosphate guanylyltransferase / phosphomannomutase: M1B72_03635.
Step 3: D-Mannose 1-phosphate => GDP-mannose. GTP + D-Mannose 1-phosphate <=> Diphosphate + GDP-mannose (R00885, EC 2.7.7.13). Catalysed by mannose-1-phosphate guanylyltransferase: M1B72_16920; mannose-1-phosphate guanylyltransferase / phosphomannomutase: M1B72_03635.

## Reaction sequence 2
Step 1: GDP-mannose => GDP-4-dehydro-6-deoxy-D-mannose. GDP-mannose <=> GDP-4-dehydro-6-deoxy-D-mannose + H2O (R00888, EC 4.2.1.47). Catalysed by GDPmannose 4,6-dehydratase: gmd (M1B72_03995), gmd (M1B72_08050).
Step 2: GDP-4-dehydro-6-deoxy-D-mannose => GDP-L-fucose. GDP-L-fucose + NADP+ <=> GDP-4-dehydro-6-deoxy-D-mannose + NADPH + H+ (R05692, EC 1.1.1.271). Catalysed by GDP-L-fucose synthase: M1B72_04000, M1B72_08055.

## Further reactions
  D-Fructose => D-Fructose 6-phosphate. ATP + D-Fructose <=> ADP + D-Fructose 6-phosphate (R00760, EC 2.7.1.4). Catalysed by fructokinase: M1B72_19980.
  D-Fructose 6-phosphate => D-Fructose 1,6-bisphosphate. ATP + D-Fructose 6-phosphate <=> ADP + D-Fructose 1,6-bisphosphate (R00756, EC 2.7.1.11). Catalysed by 6-phosphofructokinase 1: pfkA (M1B72_12280); ATP-dependent phosphofructokinase / diphosphate-dependent phosphofructokinase: M1B72_14290, M1B72_15265.
  D-Fructose 1,6-bisphosphate => D-Fructose 6-phosphate. D-Fructose 1,6-bisphosphate + H2O <=> D-Fructose 6-phosphate + Orthophosphate (R00762, EC 3.1.3.11). Catalysed by fructose-1,6-bisphosphatase I: M1B72_09620.
  D-Fructose 6-phosphate <=> D-Fructose 1,6-bisphosphate. Diphosphate + D-Fructose 6-phosphate <=> Orthophosphate + D-Fructose 1,6-bisphosphate (R00764, EC 2.7.1.90). Catalysed by ATP-dependent phosphofructokinase / diphosphate-dependent phosphofructokinase: M1B72_14290, M1B72_15265.
  D-Fructose 1,6-bisphosphate <=> D-Glyceraldehyde 3-phosphate. D-Fructose 1,6-bisphosphate <=> Glycerone phosphate + D-Glyceraldehyde 3-phosphate (R01068, EC 4.1.2.13). Catalysed by fructose-bisphosphate aldolase, class II: M1B72_17340.
  D-Glyceraldehyde 3-phosphate <=> Glycerone phosphate (R01015, EC 5.3.1.1). Catalysed by triosephosphate isomerase (TIM): tpiA (M1B72_09985).
  D-Fructose 1-phosphate <=> Glycerone phosphate + D-Glyceraldehyde (R02568, EC 4.1.2.13). Catalysed by fructose-bisphosphate aldolase, class II: M1B72_17340.
  D-Mannose => D-Mannose 6-phosphate. Protein N(pi)-phospho-L-histidine + D-Mannose <=> Protein histidine + D-Mannose 6-phosphate (R02630, EC 2.7.1.191). Catalysed by mannose PTS system EIIA component: M1B72_04040.
  D-Allose 6-phosphate <=> D-Allulose 6-phosphate (R09030, EC 5.3.1.6). Catalysed by ribose 5-phosphate isomerase B: rpiB (M1B72_15630).

The pathway described above: Fructose and mannose metabolism - Geomonas paludis
KEGG pathway gpl00051
Class: Metabolism > Carbohydrate metabolism

## Modules complete in this genome
  GDP-L-Fuc biosynthesis, GDP-Man => GDP-L-Fuc (M01016)
  GDP-Man biosynthesis, Fru-6P => GDP-Man (M01000)
